Organism: Mus musculus (translated from human by orthology)

Regulation collected from pathway and interaction resources:
Ar (Androgen receptor) regulates transcription of [this gene product] [HTRIdb; PMID 20610535]

Target: Tmem165
Identifier: P52875
Protein name: Putative divalent cation/proton antiporter TMEM165